# Terpenoid backbone biosynthesis - Cricetulus griseus (Chinese hamster)
KEGG pathway cge00900
Organism: Cricetulus griseus (Chinese hamster) (Eukaryotes > Animals > Mammals > Rodents)
The steps and any description are KEGG's general ones. This genome's genes are matched to them by orthology.
Class: Metabolism > Metabolism of terpenoids and polyketides

Terpenoids, also known as isoprenoids, are a large class of natural products consisting of isoprene (C5) units. There are two biosynthetic pathways, the mevalonate pathway and the non-mevalonate pathway or the MEP/DOXP pathway, for the terpenoid building blocks: isopentenyl diphosphate (IPP) and dimethylallyl diphosphate (DMAPP). The action of prenyltransferases then generates higher-order building blocks: geranyl diphosphate (GPP), farsenyl diphosphate (FPP), and geranylgeranyl diphosphate (GGPP), which are the precursors of monoterpenoids (C10), sesquiterpenoids (C15), and diterpenoids (C20), respectively. Condensation of these building blocks gives rise to the precursors of sterols (C30) and carotenoids (C40). The MEP/DOXP pathway is absent in higher animals and fungi, but in green plants the MEP/DOXP and mevalonate pathways co-exist in separate cellular compartments. The MEP/DOXP pathway, operating in the plastids, is responsible for the formation of essential oil monoterpenes and linalyl acetate, some sesquiterpenes, diterpenes, and carotenoids and phytol. The mevalonate pathway, operating in the cytosol, gives rise to triterpenes, sterols, and most sesquiterpenes.

[C5 isoprenoid biosynthesis, mevalonate pathway (module M00095, complete in this genome)]
1) Acetyl-CoA <=> Acetoacetyl-CoA. 2 Acetyl-CoA <=> CoA + Acetoacetyl-CoA (R00238, EC 2.3.1.9). Catalysed by acetyl-CoA C-acetyltransferase: 100760000, Acat1 (100770936), 103163371.
2) Acetoacetyl-CoA + Acetyl-CoA => (S)-3-Hydroxy-3-methylglutaryl-CoA. (S)-3-Hydroxy-3-methylglutaryl-CoA + CoA <=> Acetyl-CoA + H2O + Acetoacetyl-CoA (R01978, EC 2.3.3.10). Catalysed by hydroxymethylglutaryl-CoA synthase: Hmgcs1 (100762235), Hmgcs2 (100774684).
3) (S)-3-Hydroxy-3-methylglutaryl-CoA => (R)-Mevalonate. (R)-Mevalonate + CoA + 2 NADP+ <=> (S)-3-Hydroxy-3-methylglutaryl-CoA + 2 NADPH + 2 H+ (R02082, EC 1.1.1.34). Catalysed by hydroxymethylglutaryl-CoA reductase (NADPH): Hmgcr (100756363).
4) (R)-Mevalonate => (R)-5-Phosphomevalonate. ATP + (R)-Mevalonate <=> ADP + (R)-5-Phosphomevalonate (R02245, EC 2.7.1.36). Catalysed by mevalonate kinase: Mvk (100751653).
5) (R)-5-Phosphomevalonate => (R)-5-Diphosphomevalonate. ATP + (R)-5-Phosphomevalonate <=> ADP + (R)-5-Diphosphomevalonate (R03245, EC 2.7.4.2). Catalysed by phosphomevalonate kinase: Pmvk (100759992).
6) (R)-5-Diphosphomevalonate => Isopentenyl diphosphate. ATP + (R)-5-Diphosphomevalonate <=> ADP + Orthophosphate + Isopentenyl diphosphate + CO2 (R01121, EC 4.1.1.33). Catalysed by diphosphomevalonate decarboxylase: Mvd (100766541).
7) Isopentenyl diphosphate <=> Dimethylallyl diphosphate (R01123, EC 5.3.3.2). Catalysed by isopentenyl-diphosphate Delta-isomerase: Idi1 (100752366), Idi2 (100752668).

[C10-C20 isoprenoid biosynthesis, non-plant eukaryotes (module M00367, complete in this genome)]
1) Dimethylallyl diphosphate + Isopentenyl diphosphate => Geranyl diphosphate. Dimethylallyl diphosphate + Isopentenyl diphosphate <=> Diphosphate + Geranyl diphosphate (R01658, EC 2.5.1.1). Catalysed by farnesyl diphosphate synthase: Fdps (100754883); geranylgeranyl diphosphate synthase, type III: Ggps1 (100767405).
2) Geranyl diphosphate + Isopentenyl diphosphate => trans,trans-Farnesyl diphosphate. Geranyl diphosphate + Isopentenyl diphosphate <=> Diphosphate + trans,trans-Farnesyl diphosphate (R02003, EC 2.5.1.10). Catalysed by farnesyl diphosphate synthase: Fdps; geranylgeranyl diphosphate synthase, type III: Ggps1.
3) trans,trans-Farnesyl diphosphate + Isopentenyl diphosphate => Geranylgeranyl diphosphate. trans,trans-Farnesyl diphosphate + Isopentenyl diphosphate <=> Diphosphate + Geranylgeranyl diphosphate (R02061, EC 2.5.1.29). Catalysed by geranylgeranyl diphosphate synthase, type III: Ggps1.

[Further reactions]
trans,trans-Farnesyl diphosphate => ditrans,polycis-Polyprenyl diphosphate. trans,trans-Farnesyl diphosphate + n Isopentenyl diphosphate <=> ditrans,polycis-Polyprenyl diphosphate + n Diphosphate (R05556, EC 2.5.1.87). Catalysed by ditrans,polycis-polyprenyl diphosphate synthase: Dhdds (100767025); dehydrodolichyl diphosphate syntase complex subunit NUS1: 100761045, Nus1 (100761477).
trans,trans-Farnesyl diphosphate => all-trans-Decaprenyl diphosphate. trans,trans-Farnesyl diphosphate + 7 Isopentenyl diphosphate <=> all-trans-Decaprenyl diphosphate + 7 Diphosphate (R09249, EC 2.5.1.91). Catalysed by decaprenyl-diphosphate synthase subunit 1: Pdss1 (100772754); decaprenyl-diphosphate synthase subunit 2: Pdss2 (100768592).
trans,trans-Farnesyl diphosphate => S-Farnesyl protein. trans,trans-Farnesyl diphosphate + Protein-cysteine <=> S-Farnesyl protein + Diphosphate (R09844, EC 2.5.1.58). Catalysed by protein farnesyltransferase subunit beta: Fntb (100752221); protein farnesyltransferase/geranylgeranyltransferase type-1 subunit alpha: Fnta (100752295).
S-Farnesyl protein => Protein C-terminal S-farnesyl-L-cysteine. S-Farnesyl protein + H2O <=> Protein C-terminal S-farnesyl-L-cysteine + Peptide (R09845, EC 3.4.24.84). Catalysed by STE24 endopeptidase: Zmpste24 (100752728); intramembrane prenyl-peptidase: Rce1 (100758680).
Protein C-terminal S-farnesyl-L-cysteine => Protein C-terminal S-farnesyl-L-cysteine methyl ester. S-Adenosyl-L-methionine + Protein C-terminal S-farnesyl-L-cysteine <=> S-Adenosyl-L-homocysteine + Protein C-terminal S-farnesyl-L-cysteine methyl ester (R04496, EC 2.1.1.100). Catalysed by protein-S-isoprenylcysteine O-methyltransferase: Icmt (100765763).
Farnesylcysteine => 2-trans,6-trans-Farnesal. Farnesylcysteine + Oxygen + H2O <=> 2-trans,6-trans-Farnesal + L-Cysteine + Hydrogen peroxide (R09562, EC 1.8.3.5, 1.8.3.6). Catalysed by prenylcysteine oxidase / farnesylcysteine lyase: Pcyox1l (100758588), Pcyox1 (100774789).

[Modules complete in this genome]
C10-C20 isoprenoid biosynthesis, non-plant eukaryotes (M00367)
C5 isoprenoid biosynthesis, mevalonate pathway (M00095)
